Diglucosyl-diacylglycerol biosynthesis in Staphylococcus argensis

Class: Glycolipid metabolism. Proteins placed by automatic annotation (unreviewed entries).

Member: diglucosyl diacylglycerol synthase (1,6-linking) (EC 2.4.1.315). Genes: ugtP (CD039_02485, A0A2K4FED4)
  a 1,2-diacyl-sn-glycerol + UDP-alpha-D-glucose = a 1,2-diacyl-3-O-(beta-D-glucopyranosyl)-sn-glycerol + UDP + H(+) [RHEA:17285]
  a 1,2-diacyl-3-O-(beta-D-glucopyranosyl)-sn-glycerol + UDP-alpha-D-glucose = a 1,2-diacyl-3-O-(beta-D-Glc-(1->6)-beta-D-Glc)-sn-glycerol + UDP + H(+) [RHEA:39031]
Member: UTP--glucose-1-phosphate uridylyltransferase (EC 2.7.7.9). Genes: galU (CD039_08450, A0A2K4FCL0)
  alpha-D-glucose 1-phosphate + UTP + H(+) = UDP-alpha-D-glucose + diphosphate [RHEA:19889]
